Betaine biosynthesis via choline pathway in Vreelandella glaciei

Class: Amine and polyamine biosynthesis. Proteins placed by automatic annotation (unreviewed entries).

Sub-pathway: betaine from betaine aldehyde
Step 1 of 1: betaine-aldehyde dehydrogenase (EC 1.2.1.8); choline dehydrogenase (EC 1.1.99.1). Genes: betA (HZS80_09760, A0A7Z0LT10)
  betaine aldehyde + NAD(+) + H2O = glycine betaine + NADH + 2 H(+) [RHEA:15305]
  choline + A = betaine aldehyde + AH2 [RHEA:17433]
Step 1 of 1: betaine-aldehyde dehydrogenase (EC 1.2.1.8). Genes: betB (HZS80_09755, A0A7Z0LSX1)
  betaine aldehyde + NAD(+) + H2O = glycine betaine + NADH + 2 H(+) [RHEA:15305]
  betaine aldehyde + NADP(+) + H2O = glycine betaine + NADPH + 2 H(+) [RHEA:30067]

Not placed at a step:
Other members. Genes: betI (HZS80_09750, A0A7Z0LSX6)
